Phenylalanine metabolism in Zymoseptoria brevis
Subsystem of Zymoseptoria_brevis_gca_000966595.ASM96659v1-M-810.5470989025257 (icakin/zt-temperature-prothioconazole), a genome-scale metabolic model of Zymoseptoria brevis. It holds 10 reactions and 15 genes.
The model file names no subsystems; reactions are grouped by the subsystem or pathway that their identifiers have in BiGG, VMH, KEGG or MetaCyc, so a group may be only a fragment of its pathway.

reaction | equation | compartment | EC | gene rule | PMID
Phenylpyruvate:oxygen oxidoreductase (hydroxylating.decarboxylating) (1.13.11.27) | dioxygen + keto-phenylpyruvate → (2-hydroxyphenyl)acetate + CO2 | cytosol | 1.13.11.27 | KJX99470 | -
L-Phenylalanine:2-oxoglutarate aminotransferase (2.6.1.1|2.6.1.5|2.6.1.9|2.6.1.57) | L-glutamate + keto-phenylpyruvate ⇌ 2-oxoglutarate + L-phenylalanine zwitterion | cytosol | 2.6.1.1, 2.6.1.5, 2.6.1.9, 2.6.1.57 | KJY01211 or KJY00823 | -
L-phenylalanine carboxy-lyase (phenylethylamine-forming) (4.1.1.28|4.1.1.53) | H+ + L-phenylalanine zwitterion → CO2 + 2-phenylethanaminium | cytosol | 4.1.1.28, 4.1.1.53 | KJX96460 | -
Phenethylamine:oxygen oxidoreductase (deaminating) (1.4.3.4|1.4.3.21) | H2O + dioxygen + 2-phenylethanaminium → hydrogen peroxide + ammonium + phenylacetaldehyde | cytosol | 1.4.3.4, 1.4.3.21 | KJX98042 or KJX96759 | -
Phenylacetaldehyde:NAD+ oxidoreductase (1.2.1.5|1.2.1.39) | H2O + NAD(1-) + phenylacetaldehyde → 2 H+ + NADH(2-) + phenylacetate | cytosol | 1.2.1.5, 1.2.1.39 | KJY01957 or KJX97185 or KJX94385 or KJX95724 | -
phenylacetate,[reduced NADPH---hemoprotein reductase]:oxygen oxidoreductase (2-hydroxylating)(1.14.14.54) | H+ + NADPH(4-) + dioxygen + phenylacetate → (2-hydroxyphenyl)acetate + H2O + NADP(3-) | cytosol | 1.14.14.54 | KJX95502 | -
Aldehyde:NADP+ oxidoreductase (1.2.1.5) | 2 H+ + NADPH(4-) + phenylacetate → H2O + NADP(3-) + phenylacetaldehyde | cytosol | 1.2.1.5 | KJY01957 or KJX97185 or KJX94385 or KJX95724 | -
L-phenylalanine ammonia-lyase (trans-cinnamate-forming) (4.3.1.24|4.3.1.25) | L-phenylalanine zwitterion → trans-cinnamate(1-) + ammonium | cytosol | 4.3.1.24, 4.3.1.25 | KJX94292 | -
trans-cinnamate beta-oxidation, three-step reaction (addition of water, oxidation, cleavage) (4.2.1.17|1.1.1.35|2.3.1.169 | trans-cinnamate(1-) + 2 H2O + NAD(1-) → acetate + benzoate(1-) + 2 H+ + NADH(2-) | cytosol | 4.2.1.17, 1.1.1.35, 2.3.1.16 | KJY01581 or KJX97320 or KJX93363 | -
benzoate.NADPH:oxygen oxidoreductase (2-hydroxylating) (1.14.13.-) | benzoate(1-) + H+ + NADPH(4-) + dioxygen → H2O + NADP(3-) + salicylate | cytosol | 1.14.13.- | - | -

Genes: KJX99470, KJX95502, KJY01957, KJX97185, KJX94385, KJX95724, KJX98042, KJX96759, KJY01211, KJY00823, KJX96460, KJY01581, KJX97320, KJX93363, KJX94292